# Thiazole Biosynthesis I (SMP0470763)

Organism: Barnesiella intestinihominis YIT 11860
Category: Metabolite Pathway / Metabolic
Propagated by homology from SMP0002055

## Description
This pathway demonstrate the biosynthesis of thiazole moiety in E.coli K-12 strain and Salmonella enterica serovar Typhimurium. L-Tyrosine is generated from tyrosine biosynthesis. With S-Adenosylmethionine and NADPH, L-Tyrosine can be catalyzed into four different small molecules: 4-methylcatechol, dehydroglycine, 5'-deoxyadenosine and L-methionine as well as NADP by dehydroglycine synthase (encoded by thiH gene). Meanwhile, 1-deoxyxylulose-5-phosphate synthase (encoded by dxs gene) catalyzes pyruvic acid and D-Glyceraldehyde 3-phosphate into 1-Deoxy-D-xylulose 5-phosphate. The final reaction of the pathway is facilitated by thiazole synthase (encoded by thiG and thiH), which require a thiocarboxy-[ThiS-Protein], 1-deoxy-D-xylulose 5-phosphate and 2-iminoacetate to form 2-((2R,5Z)-2-Carboxy-4-methylthiazol-5(2H)-ylidene)ethyl phosphate for Thiamin Diphosphate Biosynthesis, as well as a ThiS sulfur-carrier protein and water.

## Genes in the diagram
HMPREF9448_01705, HMPREF9448_00678

## Compounds and other labels in the diagram
1-Deoxy-D-xylulose 5-phosphate; 2-((2R,5Z)-2-Carboxy-4-methylthiazol-5(2H)-ylidene)ethyl phosphate; 4-Methylcatechol; 5'-Deoxyadenosine; a thiocarboxy-[ThiS-Protein]; a ThiS sulfur-carrier protein; Carbon dioxide; D-Glyceraldehyde 3-phosphate; Dehydroglycine; Hydrogen Ion; L-Methionine; L-Tyrosine; NADP; NADPH; Pyruvic acid; S-Adenosylmethionine; Thiamine pyrophosphate; Water